O-Antigen nucleotide sugar biosynthesis - Macaca fascicularis (crab-eating macaque)
KEGG pathway mcf00541
Organism: Macaca fascicularis (crab-eating macaque) (Eukaryotes > Animals > Mammals > Primates)
Derived from the reference map by orthology, which does not show that the pathway is active here.
Class: Metabolism > Glycan biosynthesis and metabolism

## CMP-Neu5Ac/Neu5Gc biosynthesis, animals, UDP-GlcNAc => CMP-Neu5Ac => CMP-Neu5Gc (module M00955, complete in this genome)
1) UDP-N-acetyl-alpha-D-glucosamine => N-Acetyl-D-mannosamine. UDP-N-acetyl-alpha-D-glucosamine + H2O <=> N-Acetyl-D-mannosamine + UDP (R00414, EC 3.2.1.183). Catalysed by bifunctional UDP-N-acetylglucosamine 2-epimerase / N-acetylmannosamine kinase: GNE (102125411).
2) N-Acetyl-D-mannosamine => N-Acetyl-D-mannosamine 6-phosphate. ATP + N-Acetyl-D-mannosamine <=> ADP + N-Acetyl-D-mannosamine 6-phosphate (R02705, EC 2.7.1.60). Catalysed by bifunctional UDP-N-acetylglucosamine 2-epimerase / N-acetylmannosamine kinase: GNE.
3) N-Acetyl-D-mannosamine 6-phosphate <=> N-Acetylneuraminate 9-phosphate. N-Acetylneuraminate 9-phosphate + Orthophosphate <=> N-Acetyl-D-mannosamine 6-phosphate + Phosphoenolpyruvate + H2O (R04435, EC 2.5.1.56, 2.5.1.57). Catalysed by sialic acid synthase: NANS (102120030).
4) N-Acetylneuraminate 9-phosphate => N-Acetylneuraminate. N-Acetylneuraminate 9-phosphate + H2O <=> N-Acetylneuraminate + Orthophosphate (R01805, EC 3.1.3.29). Catalysed by N-acylneuraminate-9-phosphatase: 102129164, 135965526, 135965546, NANP (135965583).
5) N-Acetylneuraminate <=> CMP-N-acetylneuraminate. CTP + N-Acetylneuraminate <=> Diphosphate + CMP-N-acetylneuraminate (R01117, EC 2.7.7.43). Catalysed by N-acylneuraminate/3-deoxy-D-glycero-D-galacto-nononate cytidylyltransferase: CMAS (102117955).
6) CMP-N-acetylneuraminate => CMP-N-glycoloylneuraminate. CMP-N-acetylneuraminate + 2 Ferrocytochrome b5 + Oxygen + 2 H+ <=> CMP-N-glycoloylneuraminate + 2 Ferricytochrome b5 + H2O (R01115, EC 1.14.18.2). Catalysed by CMP-N-acetylneuraminate monooxygenase: 102142214.

## GDP-L-Fuc biosynthesis, GDP-Man => GDP-L-Fuc (module M01016, complete in this genome)
1) GDP-mannose => GDP-4-dehydro-6-deoxy-D-mannose. GDP-mannose <=> GDP-4-dehydro-6-deoxy-D-mannose + H2O (R00888, EC 4.2.1.47). Catalysed by GDPmannose 4,6-dehydratase: GMDS (101866937).
2) GDP-4-dehydro-6-deoxy-D-mannose => GDP-L-fucose. GDP-L-fucose + NADP+ <=> GDP-4-dehydro-6-deoxy-D-mannose + NADPH + H+ (R05692, EC 1.1.1.271). Catalysed by GDP-L-fucose synthase: GFUS (102126834).

## Further reactions
- UDP-glucose => UDP-glucuronate. UDP-glucose + H2O + 2 NAD+ <=> UDP-glucuronate + 2 NADH + 2 H+ (R00286, EC 1.1.1.22). Catalysed by UDPglucose 6-dehydrogenase: UGDH (102116892).
- dTDP-glucose => dTDP-4-oxo-6-deoxy-D-glucose. dTDP-glucose <=> dTDP-4-oxo-6-deoxy-D-glucose + H2O (R06513, EC 4.2.1.46). Catalysed by dTDP-glucose 4,6-dehydratase: TGDS (101926513).
- D-Mannose 6-phosphate => 3-Deoxy-D-glycero-D-galacto-non-2-ulopyranosonate 9-phosphate. Phosphoenolpyruvate + D-Mannose 6-phosphate + H2O <=> 3-Deoxy-D-glycero-D-galacto-non-2-ulopyranosonate 9-phosphate + Orthophosphate (R11439, EC 2.5.1.132). Catalysed by sialic acid synthase: NANS.
- 3-Deoxy-D-glycero-D-galacto-non-2-ulopyranosonate => CMP-3-deoxy-D-glycero-D-galacto-non-2-ulopyranosonate. CTP + 3-Deoxy-D-glycero-D-galacto-non-2-ulopyranosonate <=> Diphosphate + CMP-3-deoxy-D-glycero-D-galacto-non-2-ulopyranosonate (R11441, EC 2.7.7.92). Catalysed by N-acylneuraminate/3-deoxy-D-glycero-D-galacto-nononate cytidylyltransferase: CMAS.
- D-Mannose 1-phosphate <=> GDP-mannose. GTP + D-Mannose 1-phosphate <=> Diphosphate + GDP-mannose (R00885, EC 2.7.7.13). Catalysed by mannose-1-phosphate guanylyltransferase: GMPPA (101865209), GMPPB (102119178).
- Ferrocytochrome b5 + N-Acetylneuraminate => Ferricytochrome b5 + N-Glycoloyl-neuraminate. N-Acetylneuraminate + 2 Ferrocytochrome b5 + Oxygen + 2 H+ <=> N-Glycoloyl-neuraminate + 2 Ferricytochrome b5 + H2O (R01803, EC 1.14.18.2). Catalysed by CMP-N-acetylneuraminate monooxygenase: 102142214.
- N-Glycoloyl-neuraminate <=> CMP-N-glycoloylneuraminate. CTP + N-Glycoloyl-neuraminate <=> Diphosphate + CMP-N-glycoloylneuraminate (R04215, EC 2.7.7.43). Catalysed by N-acylneuraminate/3-deoxy-D-glycero-D-galacto-nononate cytidylyltransferase: CMAS.
- Ferricytochrome b5 => Ferrocytochrome b5. NADH + 2 Ferricytochrome b5 <=> NAD+ + 2 Ferrocytochrome b5 + H+ (R00100, EC 1.6.2.2). Catalysed by cytochrome-b5 reductase: CYB5R4 (102118834), CYB5R5 (102121558), CYB5R1 (102131151), CYB5R3 (102137053), CYB5R2 (102146578).
- N-Acetylneuraminate => N-Acetyl-D-mannosamine. N-Acetylneuraminate <=> N-Acetyl-D-mannosamine + Pyruvate (R01811, EC 4.1.3.3). Catalysed by N-acetylneuraminate lyase: NPL (102145557).
- D-Glucose 1-phosphate <=> UDP-glucose. UTP + D-Glucose 1-phosphate <=> Diphosphate + UDP-glucose (R00289, EC 2.7.7.9). Catalysed by UTP--glucose-1-phosphate uridylyltransferase: UGP2 (101865269).
- N-Acetyl-alpha-D-glucosamine 1-phosphate => UDP-N-acetyl-alpha-D-glucosamine. UTP + N-Acetyl-alpha-D-glucosamine 1-phosphate <=> Diphosphate + UDP-N-acetyl-alpha-D-glucosamine (R00416, EC 2.7.7.23). Catalysed by UDP-N-acetylglucosamine/UDP-N-acetylgalactosamine diphosphorylase: UAP1L1 (102118762), UAP1 (102130000).

## Modules complete in this genome
- CMP-Neu5Ac/Neu5Gc biosynthesis, animals, UDP-GlcNAc => CMP-Neu5Ac => CMP-Neu5Gc (M00955)
- GDP-L-Fuc biosynthesis, GDP-Man => GDP-L-Fuc (M01016)
